Organism: Mycobacterium senuense. Proteins placed by automatic annotation (unreviewed entries).

Member: phosphoenolpyruvate carboxykinase (GTP) (EC 4.1.1.32). Genes: pckG (MSEN_34220, A0A7I9XNZ7)
  oxaloacetate + GTP = phosphoenolpyruvate + GDP + CO2 [RHEA:10388]
Member: fructose-bisphosphatase (EC 3.1.3.11). Genes: glpX (MSEN_22170, A0A7I9XM84)
  beta-D-fructose 1,6-bisphosphate + H2O = beta-D-fructose 6-phosphate + phosphate [RHEA:11064]
Member: glucose-6-phosphate isomerase (EC 5.3.1.9). Genes: pgi (MSEN_23730, A0A7I9XL04)
  alpha-D-glucose 6-phosphate = beta-D-fructose 6-phosphate [RHEA:11816]
Member: triose-phosphate isomerase (EC 5.3.1.1). Genes: tpiA (MSEN_10160, A0A7I9XIP3)
  D-glyceraldehyde 3-phosphate = dihydroxyacetone phosphate [RHEA:18585]
Member: pyruvate carboxylase (EC 6.4.1.1). Genes: pyc (MSEN_06370, A0A7I9XHU8)
  hydrogencarbonate + pyruvate + ATP = oxaloacetate + ADP + phosphate + H(+) [RHEA:20844]

Pathway: gluconeogenesis (carbohydrate biosynthesis) in Mycobacterium senuense.
